Mismatch repair - Streptomyces griseofuscus
KEGG pathway sgf03430
Organism: Streptomyces griseofuscus (Prokaryotes > Bacteria > Actinomycetota > Streptomyces)
Projected from a reference pathway through KEGG orthologs, so not all of it need apply to this organism.
Class: Genetic Information Processing > Replication and repair

[Genes]
- addA (HEP81_01629): ATP-dependent helicase/nuclease subunit
- rep (HEP81_02025): ATP-dependent DNA helicase Rep [K03657; EC 5.6.2.4]
- HEP81_02834: ATP-dependent DNA helicase UvrD2 [K03657; EC 5.6.2.4]
- HEP81_02838: ATP-dependent DNA helicase [K03657; EC 5.6.2.4]
- pcrA (HEP81_03160): DNA helicase PcrA [K03657; EC 5.6.2.4]
- HEP81_02950: exodeoxyribonuclease VII large subunit [K03601; EC 3.1.11.6]
- HEP81_02951: exodeoxyribonuclease VII small subunit [K03602; EC 3.1.11.6]
- ssb (HEP81_03917): single-stranded DNA-binding protein [K03111]
- HEP81_05095: single-strand DNA-binding protein [K03111]
- HEP81_05706: DNA polymerase III subunit alpha [K02337; EC 2.7.7.7]
- HEP81_03890: DNA polymerase III subunit beta [K02338; EC 2.7.7.7]
- HEP81_04029: DNA polymerase III, delta subunit [K02343; EC 2.7.7.7]
- holA (HEP81_05217): DNA polymerase III subunit delta [K02340; EC 2.7.7.7]
- HEP81_03597: DNA polymerase III subunit delta' [K02341; EC 2.7.7.7]
- HEP81_01904: 3'-5' exonuclease [K02342; EC 2.7.7.7]
- HEP81_04573: 3'-5' exonuclease [K02342; EC 2.7.7.7]
- HEP81_05942: DEDDh family exonuclease [K02342; EC 2.7.7.7]
- HEP81_06253: 3'-5' exonuclease [K02342; EC 2.7.7.7]
- ligA (HEP81_02548): NAD-dependent DNA ligase LigA [K01972; EC 6.5.1.2]
